# Pantothenate and CoA biosynthesis - Pseudoalteromonas marina
KEGG pathway pmaa00770
Organism: Pseudoalteromonas marina (Prokaryotes > Bacteria > other Gammaproteobacteria > Pseudoalteromonas)
Genes are placed on KEGG's reference pathway by orthology. The organism may not use every step.
Class: Metabolism > Metabolism of cofactors and vitamins

## Coenzyme A biosynthesis, pantothenate => CoA (module M00120, complete in this genome)
Step 1: Pantothenate => D-4'-Phosphopantothenate. ATP + Pantothenate <=> ADP + D-4'-Phosphopantothenate (R03018, EC 2.7.1.33). Catalysed by type III pantothenate kinase: CPA52_15515.
Step 2: D-4'-Phosphopantothenate => (R)-4'-Phosphopantothenoyl-L-cysteine. CTP + D-4'-Phosphopantothenate + L-Cysteine <=> CMP + Diphosphate + (R)-4'-Phosphopantothenoyl-L-cysteine (R04231, EC 6.3.2.5). Catalysed by phosphopantothenoylcysteine decarboxylase / phosphopantothenate---cysteine ligase: coaBC (CPA52_02170).
Step 3: (R)-4'-Phosphopantothenoyl-L-cysteine => Pantetheine 4'-phosphate. (R)-4'-Phosphopantothenoyl-L-cysteine <=> Pantetheine 4'-phosphate + CO2 (R03269, EC 4.1.1.36). Catalysed by phosphopantothenoylcysteine decarboxylase / phosphopantothenate---cysteine ligase: coaBC.
Step 4: Pantetheine 4'-phosphate <=> Dephospho-CoA. ATP + Pantetheine 4'-phosphate <=> Diphosphate + Dephospho-CoA (R03035, EC 2.7.7.3). Catalysed by pantetheine-phosphate adenylyltransferase: CPA52_03810.
Step 5: Dephospho-CoA => CoA. ATP + Dephospho-CoA <=> ADP + CoA (R00130, EC 2.7.1.24). Catalysed by dephospho-CoA kinase: CPA52_02035.

## Pantothenate biosynthesis, valine/L-aspartate => pantothenate (module M00119, partly present)
Step 1: L-Valine <=> 3-Methyl-2-oxobutanoic acid. L-Valine + 2-Oxoglutarate <=> 3-Methyl-2-oxobutanoic acid + L-Glutamate (R01214, EC 2.6.1.42). Catalysed by branched-chain amino acid aminotransferase: CPA52_06855.
Step 2: 3-Methyl-2-oxobutanoic acid => 2-Dehydropantoate. 5,10-Methylenetetrahydrofolate + 3-Methyl-2-oxobutanoic acid + H2O <=> Tetrahydrofolate + 2-Dehydropantoate (R01226, EC 2.1.2.11). Catalysed by 3-methyl-2-oxobutanoate hydroxymethyltransferase: panB (CPA52_12705).
Step 3: 2-Dehydropantoate <=> (R)-Pantoate. (R)-Pantoate + NADP+ <=> 2-Dehydropantoate + NADPH + H+ (R02472, EC 1.1.1.169). Catalysed by 2-dehydropantoate 2-reductase: CPA52_03825.
Step 4: New starting compound: L-Aspartate => beta-Alanine. L-Aspartate <=> beta-Alanine + CO2 (R00489, EC 4.1.1.11). Catalysed by aspartate 1-decarboxylase: panP (CPA52_03735).
Step 5: (R)-Pantoate + beta-Alanine => Pantothenate. ATP + (R)-Pantoate + beta-Alanine <=> AMP + Diphosphate + Pantothenate (R02473, EC 6.3.2.1). Catalysed by pantoate--beta-alanine ligase: CPA52_12710.

## Further reactions
Pantetheine 4'-phosphate <=> Dephospho-CoA. Dephospho-CoA + H2O <=> Pantetheine 4'-phosphate + AMP (R03036, EC 3.6.1.9). Catalysed by nucleoside triphosphate diphosphatase: CPA52_12010.
CoA + Apo-[acyl-carrier protein] => Acyl-carrier protein + Adenosine 3',5'-bisphosphate. CoA + Apo-[acyl-carrier protein] <=> Adenosine 3',5'-bisphosphate + Acyl-carrier protein (R01625, EC 2.7.8.-). Catalysed by 4'-phosphopantetheinyl transferase: CPA52_06425.
Acyl-carrier protein => Pantetheine 4'-phosphate + Apo-[acyl-carrier protein]. Acyl-carrier protein + H2O <=> Pantetheine 4'-phosphate + Apo-[acyl-carrier protein] (R01623, EC 3.1.4.14). Catalysed by acyl carrier protein phosphodiesterase: CPA52_13040.
Pyruvate => (S)-2-Acetolactate. (S)-2-Acetolactate + CO2 <=> 2 Pyruvate (R00226, EC 2.2.1.6). Catalysed by acetolactate synthase I/II/III large subunit: CPA52_14610; acetolactate synthase II small subunit: CPA52_14605.
(S)-2-Acetolactate => (R)-2,3-Dihydroxy-3-methylbutanoate. (R)-2,3-Dihydroxy-3-methylbutanoate + NADP+ <=> (S)-2-Acetolactate + NADPH + H+ (R04439, EC 1.1.1.86). Catalysed by ketol-acid reductoisomerase: CPA52_04700.
(R)-2,3-Dihydroxy-3-methylbutanoate => 3-Methyl-2-oxobutanoic acid. (R)-2,3-Dihydroxy-3-methylbutanoate <=> 3-Methyl-2-oxobutanoic acid + H2O (R04441, EC 4.2.1.9). Catalysed by dihydroxy-acid dehydratase: CPA52_14600.
Pantetheine => Pantetheine 4'-phosphate. ATP + Pantetheine <=> ADP + Pantetheine 4'-phosphate (R02971, EC 2.7.1.33). Catalysed by type III pantothenate kinase: CPA52_15515.
N-((R)-Pantothenoyl)-L-cysteine => (R)-4'-Phosphopantothenoyl-L-cysteine. ATP + N-((R)-Pantothenoyl)-L-cysteine <=> ADP + (R)-4'-Phosphopantothenoyl-L-cysteine (R04391, EC 2.7.1.33). Catalysed by type III pantothenate kinase: CPA52_15515.

## Modules complete in this genome
Valine/isoleucine biosynthesis, pyruvate => valine / 2-oxobutanoate => isoleucine (M00019)
Coenzyme A biosynthesis, pantothenate => CoA (M00120)
